Organism: Pisum sativum
Source: MapMan bin assignment (PLAZA 5.0)

Component CSN1 (2):
Psat3g113760, Psat4g151960

Component CSN2 (2):
Psat7g060600 Psat3g083920

Component CSN3 (1):
Psat1g084880

Component CSN4 (1):
Psat3g167280

Component CSN5 (1):
Psat5g024160

Component CSN6 (1):
Psat5g231040

Component CSN7 (1):
Psat3g098680

Component CSN8 (1):
Psat1g219720

MapMan bin: Protein homeostasis > ubiquitin-proteasome system > ubiquitin-fold protein deconjugation > RUB deconjugation > COP9 signalosome complex
Identifier: 19.2.3.3.1
Parent bin: Protein homeostasis > ubiquitin-proteasome system > ubiquitin-fold protein deconjugation > RUB deconjugation
Child terms with annotated genes: Protein homeostasis > ubiquitin-proteasome system > ubiquitin-fold protein deconjugation > RUB deconjugation > COP9 signalosome complex > component CSN1 (2); Protein homeostasis > ubiquitin-proteasome system > ubiquitin-fold protein deconjugation > RUB deconjugation > COP9 signalosome complex > component CSN2 (2); Protein homeostasis > ubiquitin-proteasome system > ubiquitin-fold protein deconjugation > RUB deconjugation > COP9 signalosome complex > component CSN3 (1); Protein homeostasis > ubiquitin-proteasome system > ubiquitin-fold protein deconjugation > RUB deconjugation > COP9 signalosome complex > component CSN4 (1); Protein homeostasis > ubiquitin-proteasome system > ubiquitin-fold protein deconjugation > RUB deconjugation > COP9 signalosome complex > component CSN5 (1); Protein homeostasis > ubiquitin-proteasome system > ubiquitin-fold protein deconjugation > RUB deconjugation > COP9 signalosome complex > component CSN6 (1); Protein homeostasis > ubiquitin-proteasome system > ubiquitin-fold protein deconjugation > RUB deconjugation > COP9 signalosome complex > component CSN7 (1); Protein homeostasis > ubiquitin-proteasome system > ubiquitin-fold protein deconjugation > RUB deconjugation > COP9 signalosome complex > component CSN8 (1)
